TCA cycle in Auritidibacter NML130574

Genome GCF_003185725.2 (Actinomycetota); 10 of 16 orthologous groups present.

- GltA, Citrate synthase (COG0372; EC 2.3.3.16): DCC27_RS01005 (WP_110098547.1, 427 aa), DCC27_RS07455 (WP_110110836.1, 380 aa)
  oxaloacetate + acetyl-CoA + H2O = citrate + CoA + H(+)
- AcnA, Aconitase A (COG1048; EC 4.2.1.3): DCC27_RS04375 (WP_110100476.1, 903 aa), DCC27_RS10025 (WP_110110474.1, 647 aa)
  citrate = D-threo-isocitrate
- IcdM, Isocitrate dehydrogenase (COG2838; EC 1.1.1.42): DCC27_RS06935 (WP_110110811.1, 741 aa)
  D-threo-isocitrate + NADP(+) = 2-oxoglutarate + CO2 + NADPH
- LeuB, Isocitrate dehydrogenase (COG0473; EC 1.1.1.42): DCC27_RS01935 (WP_110100324.1, 349 aa), DCC27_RS07330 (WP_110110826.1, 354 aa)
  D-threo-isocitrate + NADP(+) = 2-oxoglutarate + CO2 + NADPH
- SucA, 2-oxoglutarate dehydrogenase complex, dehydrogenase (E1) component (COG0567; EC 1.2.4.2): DCC27_RS01540 (WP_110110000.1, 1259 aa)
  N(6)-[(R)-lipoyl]-L-lysyl-[protein] + 2-oxoglutarate + H(+) = N(6)-[(R)-S(8)-succinyldihydrolipoyl]-L-lysyl-[protein] + CO2
- SucD, Succinyl-CoA synthetase, alpha subunit (COG0074; EC 6.2.1.5): DCC27_RS07015 (WP_110099409.1, 305 aa)
  succinate + ATP + CoA = succinyl-CoA + ADP + phosphate
- SucC, Succinyl-CoA synthetase, beta subunit (COG0045; EC 6.2.1.5): DCC27_RS07020 (WP_110099410.1, 389 aa)
  succinate + ATP + CoA = succinyl-CoA + ADP + phosphate
- SdhA, Succinate dehydrogenase, flavoprotein subunit (COG1053; EC 1.3.5.1): DCC27_RS06575 (WP_110099646.1, 597 aa)
  a quinone + succinate = fumarate + a quinol
- SdhB/FrdB, Succinate dehydrogenase, Fe-S protein subunit (COG0479; EC 1.3.5.1): DCC27_RS06580 (WP_110099647.1, 263 aa)
  a quinone + succinate = fumarate + a quinol
- FumC, Fumarase hydratase, class II (COG0114; EC 4.2.1.2): DCC27_RS06380 (WP_110101146.1, 475 aa)
  (S)-malate = fumarate + H2O
Not found in this genome: AcnB (COG1049), Icd (COG0538), TtdA (COG1951), FumA (COG1838), Mdh (COG0039), AllD (COG2055)
